Triacylglycerol biosynthesis in Mycobacterium terramassiliense

Class: Glycerolipid metabolism. Proteins placed by automatic annotation (unreviewed entries).

Member: diacylglycerol O-acyltransferase (EC 2.3.1.20). Genes: MTAB308_445 (A0A2U3N6A3), MTAB308_541 (A0A2U3N6B9), MTAB308_1237 (A0A2U3N8B9), MTAB308_1386 (A0A2U3N8P5), MTAB308_1856 (A0A2U3NA64), MTAB308_2000 (A0A2U3NAI8), MTAB308_2159 (A0A2U3NB12), MTAB308_2893 (A0A2U3NCY6), MTAB308_3210 (A0A2U3NDX2), MTAB308_3508 (A0A2U3NET1), MTAB308_3527 (A0A2U3NET4), MTAB308_4188 (A0A2U3NGN3), MTAB308_5142 (A0A2U3NJA8), MTAB308_5585 (A0A2U3NKJ4)
  an acyl-CoA + a 1,2-diacyl-sn-glycerol = a triacyl-sn-glycerol + CoA [RHEA:10868]
